TCA cycle in Haliangium ochraceum DSM 14365

Genome GCF_000024805.1 (Myxococcota); 14 of 16 orthologous groups present.

- GltA, Citrate synthase (COG0372; EC 2.3.3.16): HOCH_RS17585 (WP_012828685.1, 425 aa), HOCH_RS23450 (WP_012829825.1, 446 aa)
- AcnA, Aconitase A (COG1048; EC 4.2.1.3): HOCH_RS33195 (WP_012831741.1, 901 aa)
- IcdM, Isocitrate dehydrogenase (COG2838; EC 1.1.1.42): HOCH_RS07980 (WP_012826803.1, 741 aa)
- LeuB, Isocitrate dehydrogenase (COG0473; EC 1.1.1.42): HOCH_RS01465 (WP_012825555.1, 348 aa), HOCH_RS31510 (WP_012831401.1, 400 aa)
- SucA, 2-oxoglutarate dehydrogenase complex, dehydrogenase (E1) component (COG0567; EC 1.2.4.2): HOCH_RS24755 (WP_012830075.1, 952 aa)
- SucD, Succinyl-CoA synthetase, alpha subunit (COG0074; EC 6.2.1.5): HOCH_RS25540 (WP_012830228.1, 293 aa)
- SucC, Succinyl-CoA synthetase, beta subunit (COG0045; EC 6.2.1.5): HOCH_RS25535 (WP_012830227.1, 390 aa)
- SdhA, Succinate dehydrogenase, flavoprotein subunit (COG1053; EC 1.3.5.1): HOCH_RS29225 (WP_012830947.1, 642 aa)
- SdhB/FrdB, Succinate dehydrogenase, Fe-S protein subunit (COG0479; EC 1.3.5.1): HOCH_RS11305 (WP_012827461.1, 452 aa), HOCH_RS29220 (WP_012830946.1, 265 aa)
- TtdA, Fumarate hydratase class I, N-terminal domain (COG1951; EC 4.2.1.2): HOCH_RS27670 (WP_012830640.1, 548 aa)
- FumA, Fumarate hydratase class I, C-terminal domain (COG1838; EC 4.2.1.2): HOCH_RS27670 (WP_012830640.1, 548 aa)
- FumC, Fumarase hydratase, class II (COG0114; EC 4.2.1.2): HOCH_RS23745 (WP_012829883.1, 464 aa)
- Mdh, Malate dehydrogenase (COG0039; EC 1.1.1.37): HOCH_RS21090 (WP_012829363.1, 325 aa)
- AllD, Malate dehydrogenase (COG2055; EC 1.1.1.37): HOCH_RS30600 (WP_012831224.1, 355 aa)
Not found in this genome: AcnB (COG1049), Icd (COG0538)
